Pathway: Thiamine metabolism - Bifidobacterium longum subsp. longum KACC 91563
KEGG pathway blk00730
Organism: Bifidobacterium longum subsp. longum KACC 91563 (Prokaryotes > Bacteria > Actinomycetota > Bifidobacterium)
Derived from the reference map by orthology, which does not show that the pathway is active here.
Class: Metabolism > Metabolism of cofactors and vitamins

[Thiamine salvage pathway, HMP/HET => TMP (module M00899, partly present)]
1) 5-(2-Hydroxyethyl)-4-methylthiazole => 4-Methyl-5-(2-phosphooxyethyl)thiazole. ATP + 5-(2-Hydroxyethyl)-4-methylthiazole <=> ADP + 4-Methyl-5-(2-phosphooxyethyl)thiazole (R04448, EC 2.7.1.50). Catalysed by hydroxyethylthiazole kinase: BLNIAS_00892.
2) New starting compound: 4-Amino-5-hydroxymethyl-2-methylpyrimidine => 4-Amino-2-methyl-5-(phosphooxymethyl)pyrimidine. ATP + 4-Amino-5-hydroxymethyl-2-methylpyrimidine <=> ADP + 4-Amino-2-methyl-5-(phosphooxymethyl)pyrimidine (R03471, EC 2.7.1.49). Catalysed by hydroxymethylpyrimidine/phosphomethylpyrimidine kinase: BLNIAS_00887.
3) 4-Amino-2-methyl-5-(phosphooxymethyl)pyrimidine => 4-Amino-5-hydroxymethyl-2-methylpyrimidine diphosphate. ATP + 4-Amino-2-methyl-5-(phosphooxymethyl)pyrimidine <=> ADP + 4-Amino-5-hydroxymethyl-2-methylpyrimidine diphosphate (R04509, EC 2.7.4.7). Catalysed by hydroxymethylpyrimidine/phosphomethylpyrimidine kinase: BLNIAS_00887.
4) 4-Amino-5-hydroxymethyl-2-methylpyrimidine diphosphate + 4-Methyl-5-(2-phosphooxyethyl)thiazole => Thiamin monophosphate. Reaction R03223. No gene is listed for this step.

[Further reactions]
1-Deoxy-D-xylulose 5-phosphate + Iminoglycine + Thiocarboxy-[sulfur-carrier protein] => 2-[(2R,5Z)-2-Carboxy-4-methylthiazol-5(2H)-ylidene]ethyl phosphate. 1-Deoxy-D-xylulose 5-phosphate + Iminoglycine + Thiocarboxy-[sulfur-carrier protein] <=> 2-[(2R,5Z)-2-Carboxy-4-methylthiazol-5(2H)-ylidene]ethyl phosphate + Sulfur-carrier protein + 2 H2O (R10247, EC 2.8.1.10). Catalysed by thiazole synthase: BLNIAS_01946.
Aminoimidazole ribotide => 4-Amino-2-methyl-5-(phosphooxymethyl)pyrimidine. Aminoimidazole ribotide + S-Adenosyl-L-methionine <=> 4-Amino-2-methyl-5-(phosphooxymethyl)pyrimidine + 5'-Deoxyadenosine + L-Methionine + Formate + CO (R03472, EC 4.1.99.17). Catalysed by phosphomethylpyrimidine synthase: BLNIAS_00890.
Thiamine => Thiamin diphosphate. ATP + Thiamine <=> AMP + Thiamin diphosphate (R00619, EC 2.7.6.2). Catalysed by thiamine pyrophosphokinase: BLNIAS_01054.
Thiamin diphosphate => Thiamin triphosphate. Thiamin diphosphate + ADP <=> Thiamin triphosphate + AMP (R11319, EC 2.7.4.3). Catalysed by adenylate kinase: BLNIAS_00312.
D-Glyceraldehyde 3-phosphate + Pyruvate => 1-Deoxy-D-xylulose 5-phosphate. Pyruvate + D-Glyceraldehyde 3-phosphate <=> 1-Deoxy-D-xylulose 5-phosphate + CO2 (R05636, EC 2.2.1.7). Catalysed by 1-deoxy-D-xylulose-5-phosphate synthase: BLNIAS_02069.
[Enzyme]-cysteine + L-Cysteine => [Enzyme]-S-sulfanylcysteine. [Enzyme]-cysteine + L-Cysteine <=> [Enzyme]-S-sulfanylcysteine + L-Alanine (R07460, EC 2.8.1.7). Catalysed by cysteine desulfurase: BLNIAS_01074.
